Pyridoxal 5'-phosphate salvage in Mycobacterium talmoniae

Class: Cofactor metabolism. Proteins placed by automatic annotation (unreviewed entries).

Sub-pathway: pyridoxal 5'-phosphate from pyridoxine 5'-phosphate
Step 1 of 1: pyridoxal 5'-phosphate synthase (EC 1.4.3.5). Genes: pdxH (BKN37_16245, A0A1S1NJ65)
  pyridoxine 5'-phosphate + O2 = pyridoxal 5'-phosphate + H2O2 [RHEA:15149]
  pyridoxamine 5'-phosphate + O2 + H2O = pyridoxal 5'-phosphate + H2O2 + NH4(+) [RHEA:15817]
